KDO(2)-lipid A biosynthesis in Oxalobacter paraformigenes

Class: Glycolipid biosynthesis. Proteins placed by automatic annotation (unreviewed entries).

Other members. Genes: acpP (OFAG_00097, C3X158)
